Pathway: Galactose metabolism - Megasphaera sueciensis
KEGG pathway msue00052
Organism: Megasphaera sueciensis (Prokaryotes > Bacteria > other Bacillota > Megasphaera)
Derived from the reference map by orthology, which does not show that the pathway is active here.
Only part of this genome's gene assignments is listed here.
Class: Metabolism > Carbohydrate metabolism

Reactions:
* UDP-alpha-D-galactose <=> UDP-glucose. UDP-glucose <=> UDP-alpha-D-galactose (R00291, EC 5.1.3.2). Catalysed by UDP-glucose 4-epimerase: galE (NXG62_08315).
